Oxidative phosphorylation in Tuber aestivum

Class: Energy metabolism. Proteins placed by automatic annotation (unreviewed entries).

Other members. Genes: GSTUAT00007465001 (A0A292PP45), GSTUAT00006303001 (A0A292PSI4)
